Organism: Caenorhabditis latens. Proteins placed by automatic annotation (unreviewed entries).

Sub-pathway: selenocysteinyl-tRNA(Sec) from L-seryl-tRNA(Sec) (archaeal/eukaryal route)
Step 2 of 2: O-phospho-L-seryl-tRNA(Sec):L-selenocysteinyl-tRNA synthase (EC 2.9.1.2). Genes: FL83_12206 (A0A261BTF6)
  O-phospho-L-seryl-tRNA(Sec) + selenophosphate + H2O = L-selenocysteinyl-tRNA(Sec) + 2 phosphate [RHEA:25041]

Pathway: selenocysteinyl-tRNA(Sec) biosynthesis (aminoacyl-trna biosynthesis) in Caenorhabditis latens.
